Organism: Phasianus colchicus. Proteins placed by automatic annotation (unreviewed entries).

Sub-pathway: 5-phospho-alpha-D-ribose 1-diphosphate from D-ribose 5-phosphate (route I)
Step 1 of 1: ribose-phosphate diphosphokinase (EC 2.7.6.1). Genes: ENSPCLG00000007739.1 (A0A669PMI5)
  D-ribose 5-phosphate + ATP = 5-phospho-alpha-D-ribose 1-diphosphate + AMP + H(+) [RHEA:15609]

Not placed at a step:
Other members. Genes: ENSPCLG00000008347.1 (A0A669Q7T9)

Pathway: 5-phospho-alpha-D-ribose 1-diphosphate biosynthesis (metabolic intermediate biosynthesis) in Phasianus colchicus.
